A KEGG organism pathway
Organism: Campylobacter novaezeelandiae (Prokaryotes > Bacteria > Campylobacterota > Campylobacter)
Derived from the reference map by orthology, which does not show that the pathway is active here.

Genes:
- aroG (CNZW441b_0626): 2-dehydro-3-deoxyphosphoheptonate aldolase (DAHP synthetase, class II) [K01626; EC 2.5.1.54]
- livK (CNZW441b_0791): high-affinity branched-chain amino acid ABC transporter, periplasmic Leu/Ile/Val-binding protein [K01999]
- livJ (CNZW441b_0792): high-affinity branched-chain amino acid transporter, periplasmic Leu/Ile/Val-binding protein [K01999]
- livH (CNZW441b_0790): high-affinity branched-chain amino acid ABC transporter, permease protein [K01997]
- livM (CNZW441b_0789): high-affinity branched-chain amino acid ABC transporter, permease protein [K01998]
- livG (CNZW441b_0788): high-affinity branched-chain amino acid ABC transporter, ATP-binding protein [K01995]
- livF (CNZW441b_0787): high-affinity branched-chain amino acid ABC transporter, ATP-binding protein [K01996]
- ribA (CNZW441b_0753): GTP cyclohydrolase II [K01497; EC 3.5.4.25]
- ribD (CNZW441b_0066): diaminohydroxyphosphoribosylaminopyrimidine deaminase / 5-amino-6-(5-phosphoribosylamino)uracil reductase [K11752; EC 3.5.4.26, 1.1.1.193]
- cmeC (CNZW441b_1321): multidrug efflux system CmeABC, outer membrane lipoprotein CmeC [K18139]
- oxaA (CNZW441b_0682): membrane protein insertase, YidC/Oxa1 family [K03217]
- secE (CNZW441b_0533): preprotein translocase SecYEG, SecE subunit [K03073]
- secG (CNZW441b_1479): preprotein translocase SecYEG, SecG subunit [K03075]
- secY (CNZW441b_0027): preprotein translocase SecYEG, SecY subunit [K03076]
- yajC (CNZW441b_1094): preprotein translocase subunit YajC [K03210]
- secA (CNZW441b_0638): preprotein translocase, SecA subunit [K03070; EC 7.4.2.8]
- ftsY (CNZW441b_1179): cell division protein FtsY [K03110]
- ffh (CNZW441b_0619): signal recognition particle protein [K03106; EC 3.6.5.4]

Compounds on the reference map, across all species:
Oxygen; Orthophosphate; Sulfate; Succinate semialdehyde; 4-Aminobutanoate; L-Noradrenaline; L-Adrenaline; L-Fucose; N-Butyryl-L-homoserine lactone; N-(3-Oxooctanoyl)homoserine lactone; N-Heptanoylhomoserine lactone; N-(3-Hydroxy-7-cis-tetradecenoyl)homoserine lactone; 2-Heptyl-3-hydroxy-quinolone; AI-2; 3',5'-Cyclic diGMP; CAI-1; N-Acyl-L-homoserine lactone; cis-11-Methyl-2-dodecenoic acid; 2-Heptyl-4(1H)-quinolone; N-(4-Coumaroyl)-L-homoserine lactone; (4S)-4-Hydroxy-5-phosphooxypentane-2,3-dione; N-(3-Hydroxybutanoyl)-L-homoserine lactone; N-Hexanoyl-L-homoserine lactone; N-(3-Oxohexanoyl)-L-homoserine lactone; N-Octanoyl-L-homoserine lactone; N-3-Hydroxyoctanoyl-L-homoserine lactone; N-3-Oxo-dodecanoyl-L-homoserine lactone; cis-2-Dodecenoic acid; AIP-1; CSP; CSP; Blp; SHP2; SHP3; cCF10; iCF10; cAD1; iAD1; ComX pheromone; PhrA pentapeptide; PhrC pentapeptide; PhrE pentapeptide; PhrF pentapeptide; PhrG pentapeptide; PhrH pentapeptide; PhrK pentapeptide; NprX peptide; PapR peptide; AIP-2; AIP-3; AIP-4; AgrD peptide; AgrD1 peptide; GBAP; R-THMF

Name of this pathway: Quorum sensing - Campylobacter novaezeelandiae
KEGG pathway cnv02024
Class: Cellular Processes > Cellular community - prokaryotes

Quorum sensing (QS) is a regulatory system that allows bacteria to share information about cell density and adjust gene expression accordingly. All QS bacteria produce and release chemical signal molecules called autoinducers (AIs) that increase in concentration as a function of cell density. The most commonly studied AIs belong to one of the following three categories: acylated homoserine lactones, also referred to as AI-1, used by Gram-negative bacteria; peptide signals, used by Gram-positive bacteria; and AI-2, used by both Gram-negative and Gram-positive bacteria. QS can be divided into at least 4 steps: production of AIs by the bacterial cell; release of AIs, either actively or passively, into the surrounding environment; recognition of AIs by specific receptors; and leading to changes in gene regulation once they exceed a threshold concentration. The processes controlled by QS include virulence, competence, conjugation, antibiotic production, motility, sporulation, and biofilm formation.

Related pathways:
- Flagellar assembly
